Photosynthesis > photophosphorylation > ATP synthase complex
Helianthus annuus, MapMan bin assignment (PLAZA 5.0)

Identifier: 1.1.9
Parent bin: Photosynthesis > photophosphorylation
Child terms with annotated genes: Photosynthesis > photophosphorylation > ATP synthase complex > membrane CF0 subcomplex (29); Photosynthesis > photophosphorylation > ATP synthase complex > peripheral CF1 subcomplex (34); Photosynthesis > photophosphorylation > ATP synthase complex > assembly (5)

Photosynthesis > photophosphorylation > ATP synthase complex > membrane CF0 subcomplex (29):
HanXRQChr00c0165g0572141, HanXRQChr00c0272g0573041, HanXRQChr00c0300g0573211, HanXRQChr00c0300g0573221, HanXRQChr00c0313g0573431, HanXRQChr00c0560g0575811, HanXRQChr00c0601g0576501, HanXRQChr00c0601g0576511, HanXRQChr00c0746g0577131, HanXRQChr04g0099301, HanXRQChr04g0120711, HanXRQChr08g0210201, HanXRQChr08g0210211, HanXRQChr08g0210221, HanXRQChr10g0282491, HanXRQChr10g0282501, HanXRQChr11g0326631, HanXRQChr11g0326641, HanXRQChr11g0326651, HanXRQChr12g0380621, HanXRQChr13g0403031, HanXRQChr13g0415491, HanXRQChr13g0415501, HanXRQChr13g0425721, HanXRQChr13g0425811,
HanXRQChr14g0427991, HanXRQCPg0579821, HanXRQCPg0579831, HanXRQCPg0579841

Photosynthesis > photophosphorylation > ATP synthase complex > peripheral CF1 subcomplex (34):
- HanXRQChr04g0120711
- HanXRQChr05g0129501
- HanXRQChr08g0210221
- HanXRQChr02g0043721
- HanXRQChr02g0044931
- HanXRQChr04g0100091
- HanXRQCPg0579841
- HanXRQChr00c0759g0577211
- HanXRQChr00c0702g0576851
- HanXRQChr10g0282491
- HanXRQChr08g0210321
- HanXRQChr10g0284201
- HanXRQChr07g0200991
- HanXRQChr10g0289231
- HanXRQChr07g0194941
- HanXRQChr10g0277991
- HanXRQChr03g0073741
- HanXRQChr04g0112031
- HanXRQChr13g0413461
- HanXRQChr01g0020391
- HanXRQChr13g0423141
- HanXRQChr02g0045001
- HanXRQCPg0580001
- HanXRQChr00c0345g0573921
- HanXRQChr00c0313g0573431
- HanXRQChr00c0492g0575091
- HanXRQChr05g0151431
- HanXRQChr11g0326651
- HanXRQChr15g0470661
- HanXRQChr00c0339g0573791
- HanXRQChr11g0326791
- HanXRQChr10g0278581
- HanXRQChr10g0283511
- HanXRQChr13g0413561

Photosynthesis > photophosphorylation > ATP synthase complex > assembly (5):
HanXRQChr14g0433731, HanXRQChr12g0373591, HanXRQChr09g0264041, HanXRQChr17g0557951, HanXRQChr08g0223741
